XMP biosynthesis via de novo pathway in Chitinophaga agrisoli

Class: Purine metabolism. Proteins placed by automatic annotation (unreviewed entries).

Sub-pathway: XMP from IMP
Step 1 of 1: IMP dehydrogenase (EC 1.1.1.205). Genes: guaB (F0L74_30715, A0A5B2VQ47)
  IMP + NAD(+) + H2O = XMP + NADH + H(+) [RHEA:11708]
